Organism: Bifidobacterium aerophilum. Proteins placed by automatic annotation (unreviewed entries).

Sub-pathway: XMP from IMP
Step 1 of 1: IMP dehydrogenase (EC 1.1.1.205). Genes: guaB (GFD25_07265, A0A6N9Z5K8)
  IMP + NAD(+) + H2O = XMP + NADH + H(+) [RHEA:11708]

Pathway: XMP biosynthesis via de novo pathway (purine metabolism) in Bifidobacterium aerophilum.
